L-methionine biosynthesis via de novo pathway in Flavobacterium aquatile LMG 4008 = ATCC 11947

Class: Amino-acid biosynthesis. Proteins placed by automatic annotation (unreviewed entries).

Sub-pathway: L-homoserine from L-aspartate
Step 1 of 3: aspartate kinase (EC 2.7.2.4). Genes: LG45_05505 (A0A095U3F3)
  L-aspartate + ATP = 4-phospho-L-aspartate + ADP [RHEA:23776]
Step 1 of 3: aspartate kinase (EC 2.7.2.4); homoserine dehydrogenase (EC 1.1.1.3). Genes: LG45_11260 (A0A095ST00)
  L-aspartate + ATP = 4-phospho-L-aspartate + ADP [RHEA:23776]
  L-homoserine + NAD(+) = L-aspartate 4-semialdehyde + NADH + H(+) [RHEA:15757]
  L-homoserine + NADP(+) = L-aspartate 4-semialdehyde + NADPH + H(+) [RHEA:15761]
Step 2 of 3: aspartate-semialdehyde dehydrogenase (EC 1.2.1.11). Genes: asd (LG45_05635, A0A095U3H3)
  L-aspartate 4-semialdehyde + phosphate + NADP(+) = 4-phospho-L-aspartate + NADPH + H(+) [RHEA:24284]
Step 3 of 3: homoserine dehydrogenase (EC 1.1.1.3). Genes: LG45_01175 (A0A095U437)
  L-homoserine + NAD(+) = L-aspartate 4-semialdehyde + NADH + H(+) [RHEA:15757]
  L-homoserine + NADP(+) = L-aspartate 4-semialdehyde + NADPH + H(+) [RHEA:15761]

Sub-pathway: L-methionine from L-homocysteine (MetH route)
Step 1 of 1: methionine synthase (EC 2.1.1.13). Genes: LG45_01185 (A0A095V3H6)
  (6S)-5-methyl-5,6,7,8-tetrahydrofolate + L-homocysteine = (6S)-5,6,7,8-tetrahydrofolate + L-methionine [RHEA:11172]
